Organism: Salibacterium qingdaonense. Proteins placed by automatic annotation (unreviewed entries).

Sub-pathway: AMP from IMP
Step 1 of 2: adenylosuccinate synthase (EC 6.3.4.4). Genes: purA (SAMN04488054_11662, A0A1I4NBU1)
  IMP + L-aspartate + GTP = N(6)-(1,2-dicarboxyethyl)-AMP + GDP + phosphate + 2 H(+) [RHEA:15753]
Step 2 of 2: adenylosuccinate lyase (EC 4.3.2.2). Genes: SAMN04488054_11715 (A0A1I4NDL4)
  N(6)-(1,2-dicarboxyethyl)-AMP = fumarate + AMP [RHEA:16853]
  (2S)-2-[5-amino-1-(5-phospho-beta-D-ribosyl)imidazole-4-carboxamido]succinate = 5-amino-1-(5-phospho-beta-D-ribosyl)imidazole-4-carboxamide + fumarate [RHEA:23920]

Pathway: AMP biosynthesis via de novo pathway (purine metabolism) in Salibacterium qingdaonense.
